One subsystem of AGORA2 Paeniclostridium sordellii W2975, a genome-scale metabolic model of Paeniclostridium sordellii W2975, version 2.01: 23 reactions and 17 genes.
Reactions are grouped by the subsystem they have in other AGORA2 strains.

- chorismate + L-glutamine -> 4-amino-4-deoxychorismate + L-glutamate in the cytoplasm. 4-amino-4-deoxychorismate synthase (EC 2.6.1.85), encoded by Paeniclostridium_sordellii_W2975__.RAST.CDS.771 or Paeniclostridium_sordellii_W2975__.RAST.CDS.1185 or Paeniclostridium_sordellii_W2975__.RAST.CDS.770.
- 4-amino-4-deoxychorismate -> 4-Aminobenzoate + H+ + Pyruvate in the cytoplasm. 4-aminobenzoate synthase (EC 4.1.3.38), encoded by Paeniclostridium_sordellii_W2975__.RAST.CDS.769.
- 2-Amino-4-hydroxy-6-hydroxymethyl-7,8-dihydropteridine + 4-Aminobenzoate -> Dihydropteroate + H2O in the cytoplasm. dihydropteroate synthase (EC 2.5.1.15), encoded by Paeniclostridium_sordellii_W2975__.RAST.CDS.766.
- ATP + Dihydropteroate + L-glutamate -> ADP + 7,8-Dihydrofolate + H+ + phosphate in the cytoplasm. dihydrofolate synthase (EC 6.3.2.12), encoded by Paeniclostridium_sordellii_W2975__.RAST.CDS.2802 and Paeniclostridium_sordellii_W2975__.RAST.CDS.2802.
- 7,8-Dihydrofolate + NADP+ <-> Folate + NADPH in the cytoplasm. dihydrofolate reductase (EC 1.5.1.3), encoded by Paeniclostridium_sordellii_W2975__.RAST.CDS.1077.
- 7,8-Dihydrofolate + H+ + NADPH <-> NADP+ + 5,6,7,8-Tetrahydrofolate in the cytoplasm. Dihydrofolate Reductase (EC 1.5.1.3), encoded by Paeniclostridium_sordellii_W2975__.RAST.CDS.1077.
- ATP + L-glutamate + 5,6,7,8-Tetrahydrofolate -> ADP + H+ + phosphate + Tetrahydrofolyl-[Glu](2) in the cytoplasm. TetrahydrofolateL-glutamate gamma-ligase (ADP-forming) (EC 6.3.2.17), encoded by Paeniclostridium_sordellii_W2975__.RAST.CDS.2802 and Paeniclostridium_sordellii_W2975__.RAST.CDS.2802.
- ATP + Formate + 5,6,7,8-Tetrahydrofolate -> 10-Formyltetrahydrofolate + ADP + phosphate in the cytoplasm. Formate-Tetrahydrofolate Ligase (EC 6.3.2.17), encoded by Paeniclostridium_sordellii_W2975__.RAST.CDS.2990.
- 10-Formyltetrahydrofolate + ATP + 4 L-glutamate -> 10-formyltetrahydrofolate-[Glu](5) + ADP + 3 H2O + H+ + phosphate in the cytoplasm. Folylpolyglutamate Synthetase (10Fthf) (EC 6.3.2.17), encoded by Paeniclostridium_sordellii_W2975__.RAST.CDS.2802 and Paeniclostridium_sordellii_W2975__.RAST.CDS.2802.
- H2O + 5,10-Methenyltetrahydrofolate <-> 10-Formyltetrahydrofolate + H+ in the cytoplasm. Methenyltetrahydrofolate Cyclohydrolase (EC 3.5.4.9), encoded by Paeniclostridium_sordellii_W2975__.RAST.CDS.2990 or (Paeniclostridium_sordellii_W2975__.RAST.CDS.2988 and Paeniclostridium_sordellii_W2975__.RAST.CDS.2988).
- 5-Formiminotetrahydrofolate + L-glutamate <-> N-Formimidoyl-L-glutamate + H+ + 5,6,7,8-Tetrahydrofolate in the cytoplasm. Glutamate formiminotransferase (EC 2.1.2.5) @ Glutamate formyltransferase, encoded by Paeniclostridium_sordellii_W2975__.RAST.CDS.1608.
- 2-Amino-4-hydroxy-6-hydroxymethyl-7,8-dihydropteridine diphosphate + 4-Aminobenzoate -> Dihydropteroate + Diphosphate in the cytoplasm. dihydropteroate synthase (EC 2.5.1.15), encoded by Paeniclostridium_sordellii_W2975__.RAST.CDS.766.
- 7,8-dihydroneopterin 3-triphosphate(4-) + 3 H2O -> Dihydroneopterin + 2 H+ + 3 phosphate in the cytoplasm. alkaline phosphatase (Dihydroneopterin) (EC 3.1.3.1), no gene assigned.
- Dihydroneopterin -> 2-Amino-4-hydroxy-6-hydroxymethyl-7,8-dihydropteridine + glycolaldehyde in the cytoplasm. dihydroneopterin aldolase (EC 4.1.2.25), encoded by Paeniclostridium_sordellii_W2975__.RAST.CDS.765.
- 2-Amino-4-hydroxy-6-hydroxymethyl-7,8-dihydropteridine + ATP -> 2-Amino-4-hydroxy-6-hydroxymethyl-7,8-dihydropteridine diphosphate + AMP + H+ in the cytoplasm. 2-amino-4-hydroxy-6-hydroxymethyldihydropteridine diphosphokinase (EC 2.7.6.3), encoded by Paeniclostridium_sordellii_W2975__.RAST.CDS.764.
- 5-Formiminotetrahydrofolate + 2 H+ <-> 5,10-Methenyltetrahydrofolate + Ammonium in the cytoplasm. Formiminotetrahydrofolate Cyclodeaminase (Ec 4.3.1.4) (EC 3.2.1.18), encoded by Paeniclostridium_sordellii_W2975__.RAST.CDS.2989 or Paeniclostridium_sordellii_W2975__.RAST.CDS.1606.
- 5,10-Methylenetetrahydrofolate + NADP+ <-> 5,10-Methenyltetrahydrofolate + NADPH in the cytoplasm. Methylenetetrahydrofolate Dehydrogenase (NADP) (EC 1.5.1.5), encoded by Paeniclostridium_sordellii_W2975__.RAST.CDS.2988 and Paeniclostridium_sordellii_W2975__.RAST.CDS.2988.
- 5-formyltetrahydrofolate(2-) + ATP -> ADP + 5,10-Methenyltetrahydrofolate + phosphate in the cytoplasm. 5-Formethyltetrahydrofolate Cyclo-Ligase (EC 6.3.3.2), encoded by Paeniclostridium_sordellii_W2975__.RAST.CDS.3389.
- 5-Methyltetrahydrofolate + NADP+ <-> 2 H+ + 5,10-Methylenetetrahydrofolate + NADPH in the cytoplasm. methylenetetrahydrofolate reductase NADPH2 (EC 1.5.1.20), encoded by Paeniclostridium_sordellii_W2975__.RAST.CDS.2986.
- GTP + H2O -> Formamidopyrimidine nucleoside triphosphate in the cytoplasm. GTP 7, 8-8, 9-Dihydrolase (EC 3.5.4.16), encoded by Paeniclostridium_sordellii_W2975__.RAST.CDS.767.
- Formamidopyrimidine nucleoside triphosphate + H2O -> 2,5-Diaminopyrimidine nucleoside triphosphate + Formate + H+ in the cytoplasm. Formamidopyrimidine Nucleoside Triphosphate 7, 8-8, 9-Dihydrolase (EC 3.5.4.16), encoded by Paeniclostridium_sordellii_W2975__.RAST.CDS.767.
- 2,5-Diaminopyrimidine nucleoside triphosphate -> 2,5-Diamino-6-(5-triphosphoryl-3,4-trihydroxy-2-oxopentyl)- amino-4-oxopyrimidine in the cytoplasm. GTP 7, 8-8, 9-Dihydrolase (EC 3.5.4.16), encoded by Paeniclostridium_sordellii_W2975__.RAST.CDS.767.
- 7,8-dihydroneopterin 3-triphosphate(4-) + H2O -> 2,5-Diamino-6-(5-triphosphoryl-3,4-trihydroxy-2-oxopentyl)- amino-4-oxopyrimidine in the cytoplasm. 2-Amino-4-Hydroxy-6- (Erythro-1, 2, 3-Trihydroxypropyl) Dihydropteridine Triphosphate 7, 8-8, 9-Dihydrolase (EC 3.5.4.16), encoded by Paeniclostridium_sordellii_W2975__.RAST.CDS.767.

Genes: Paeniclostridium_sordellii_W2975__.RAST.CDS.769, Paeniclostridium_sordellii_W2975__.RAST.CDS.771, Paeniclostridium_sordellii_W2975__.RAST.CDS.1185, Paeniclostridium_sordellii_W2975__.RAST.CDS.770, Paeniclostridium_sordellii_W2975__.RAST.CDS.1077, Paeniclostridium_sordellii_W2975__.RAST.CDS.2802, Paeniclostridium_sordellii_W2975__.RAST.CDS.765, Paeniclostridium_sordellii_W2975__.RAST.CDS.766, Paeniclostridium_sordellii_W2975__.RAST.CDS.2989, Paeniclostridium_sordellii_W2975__.RAST.CDS.1606, Paeniclostridium_sordellii_W2975__.RAST.CDS.3389, Paeniclostridium_sordellii_W2975__.RAST.CDS.2990, Paeniclostridium_sordellii_W2975__.RAST.CDS.1608, Paeniclostridium_sordellii_W2975__.RAST.CDS.764, Paeniclostridium_sordellii_W2975__.RAST.CDS.2986, Paeniclostridium_sordellii_W2975__.RAST.CDS.2988, Paeniclostridium_sordellii_W2975__.RAST.CDS.767

Subsystem: Folate metabolism